One subsystem of Paraburkholderia_fungorum_MAG_03__testmultiplegenomes_RAST_fbamodel_SEED_model (TheMEMOLab/SalmonMicrobialGenomeAtlas_SMGA), a genome-scale metabolic model of Paraburkholderia fungorum: 18 reactions and 31 genes.
The model file names no subsystems; reactions are grouped by the subsystem or pathway that their identifiers have in BiGG, VMH, KEGG or MetaCyc, so a group may be only a fragment of its pathway.

1. acetyl CoA L serine O acetyltransferase, EC 2.3.1.30
   Acetyl-CoA + L-Serine -> CoA + O-Acetyl-L-serine  (cytosol_0)
   Genes: Paraburkholderia_fungorum_MAG_03__testmultiplegenomes.RAST.CDS.3801 or Paraburkholderia_fungorum_MAG_03__testmultiplegenomes.RAST.CDS.1642 or Paraburkholderia_fungorum_MAG_03__testmultiplegenomes.RAST.CDS.5132

2. O3 acetyl L serine hydrogen sulfide 2 amino 2 carboxyethyltransferase, EC 2.5.1.47, 2.5.1.65
   H2S + O-Acetyl-L-serine -> Acetate + L-Cysteine  (cytosol_0)
   Genes: Paraburkholderia_fungorum_MAG_03__testmultiplegenomes.RAST.CDS.3703

3. O3-Acetyl-L-serine acetate-lyase (adding hydrogen sulfide), EC 2.5.1.47, 2.5.1.48
   H2S2O3 + O-Acetyl-L-serine <-> Acetate + H+ + S-sulfocysteine  (cytosol_0)
   Genes: Paraburkholderia_fungorum_MAG_03__testmultiplegenomes.RAST.CDS.3703

4. L-Cysteine:2-oxoglutarate aminotransferase, EC 2.6.1.1, 2.6.1.3
   2-Oxoglutarate + L-Cysteine <-> L-Glutamate + Mercaptopyruvate  (cytosol_0)
   Genes: Paraburkholderia_fungorum_MAG_03__testmultiplegenomes.RAST.CDS.1300 or Paraburkholderia_fungorum_MAG_03__testmultiplegenomes.RAST.CDS.2017 or Paraburkholderia_fungorum_MAG_03__testmultiplegenomes.RAST.CDS.5795 or Paraburkholderia_fungorum_MAG_03__testmultiplegenomes.RAST.CDS.1921 or Paraburkholderia_fungorum_MAG_03__testmultiplegenomes.RAST.CDS.2289 or Paraburkholderia_fungorum_MAG_03__testmultiplegenomes.RAST.CDS.3467 or Paraburkholderia_fungorum_MAG_03__testmultiplegenomes.RAST.CDS.1245 or Paraburkholderia_fungorum_MAG_03__testmultiplegenomes.RAST.CDS.606 or Paraburkholderia_fungorum_MAG_03__testmultiplegenomes.RAST.CDS.4577 or Paraburkholderia_fungorum_MAG_03__testmultiplegenomes.RAST.CDS.4465 or Paraburkholderia_fungorum_MAG_03__testmultiplegenomes.RAST.CDS.5888

5. 2-keto-4-methylthiobutyrate transamination, EC 2.6.1.5, 2.6.1.57
   L-Glutamate + 4-methylthio 2-oxobutyrate <-> 2-Oxoglutarate + L-Methionine  (cytosol_0)
   Genes: Paraburkholderia_fungorum_MAG_03__testmultiplegenomes.RAST.CDS.2017

6. 5 Methyltetrahydropteroyltri L glutamate L homocysteine S methyltransferase, EC 2.1.1.14
   Homocysteine + 5-Methyltetrahydropteroyltri-L-glutamate <-> L-Methionine + Tetrahydropteroyltri-L-glutamate  (cytosol_0)
   Genes: Paraburkholderia_fungorum_MAG_03__testmultiplegenomes.RAST.CDS.1269 or Paraburkholderia_fungorum_MAG_03__testmultiplegenomes.RAST.CDS.1272

7. ATP L methionine S adenosyltransferase, EC 2.5.1.6
   H2O + ATP + L-Methionine -> Phosphate + PPi + S-Adenosyl-L-methionine + H+  (cytosol_0)
   Genes: Paraburkholderia_fungorum_MAG_03__testmultiplegenomes.RAST.CDS.162

8. L-methionine:oxidized-thioredoxin S-oxidoreductase, EC 1.8.4.13, 1.8.4.14
   H2O + L-Methionine + trdox <-> L-Methionine S-oxide + trdrd  (cytosol_0)
   Genes: (Paraburkholderia_fungorum_MAG_03__testmultiplegenomes.RAST.CDS.6167 or Paraburkholderia_fungorum_MAG_03__testmultiplegenomes.RAST.CDS.3508) or Paraburkholderia_fungorum_MAG_03__testmultiplegenomes.RAST.CDS.71

9. O acetyl L homoserine acetate lyase L homocysteine forming
   H2S2O3 + O-Acetyl-L-homoserine + trdrd -> Acetate + H+ + Sulfite + Homocysteine + trdox  (cytosol_0)
   Genes: Paraburkholderia_fungorum_MAG_03__testmultiplegenomes.RAST.CDS.1328 or Paraburkholderia_fungorum_MAG_03__testmultiplegenomes.RAST.CDS.6449

10. 5-Methyltetrahydrofolate:L-homocysteine S-methyltransferase, EC 2.1.1.13
   Homocysteine + 5-Methyltetrahydrofolate <-> L-Methionine + Tetrahydrofolate  (cytosol_0)
   Genes: Paraburkholderia_fungorum_MAG_03__testmultiplegenomes.RAST.CDS.5037 or Paraburkholderia_fungorum_MAG_03__testmultiplegenomes.RAST.CDS.5036

11. S-Adenosyl-L-homocysteine hydrolase, EC 3.3.1.1
   H2O + S-Adenosyl-homocysteine <-> Homocysteine + Adenosine  (cytosol_0)
   Genes: Paraburkholderia_fungorum_MAG_03__testmultiplegenomes.RAST.CDS.3021

12. O Succinyl L homoserine succinate lyase adding cysteine, EC 2.5.1.48, 4.2.99.9
   L-Cysteine + O-Succinyl-L-homoserine <-> Succinate + H+ + (2R)-2-azaniumyl-4-{[(2R)-2-azaniumyl-2-carboxylatoethyl]sulfanyl}butanoate  (cytosol_0)
   Genes: Paraburkholderia_fungorum_MAG_03__testmultiplegenomes.RAST.CDS.1328 or Paraburkholderia_fungorum_MAG_03__testmultiplegenomes.RAST.CDS.6449

13. O4 succinyl L homoserine hydrogen sulfide S 3 amino 3 carboxypropyltransferase, EC 2.5.1.-, 2.5.1.48
   H2S + O-Succinyl-L-homoserine -> Succinate + Homocysteine  (cytosol_0)
   Genes: Paraburkholderia_fungorum_MAG_03__testmultiplegenomes.RAST.CDS.1328 or Paraburkholderia_fungorum_MAG_03__testmultiplegenomes.RAST.CDS.6449

14. S-Adenosyl-L-homocysteine homocysteinylribohydrolase, EC 3.2.2.9
   H2O + S-Adenosyl-homocysteine <-> Adenine + S-Ribosylhomocysteine  (cytosol_0)
   Genes: Paraburkholderia_fungorum_MAG_03__testmultiplegenomes.RAST.CDS.1309

15. Methylthioadenosine methylthioribohydrolase, EC 3.2.2.16, 3.2.2.9
   H2O + 5-Methylthioadenosine <-> Adenine + 5-Methylthio-D-ribose  (cytosol_0)
   Genes: Paraburkholderia_fungorum_MAG_03__testmultiplegenomes.RAST.CDS.1309 and Paraburkholderia_fungorum_MAG_03__testmultiplegenomes.RAST.CDS.1309

16. Acetyl-CoA:L-homoserine O-acetyltransferase, EC 2.3.1.31
   Acetyl-CoA + L-Homoserine -> CoA + O-Acetyl-L-homoserine  (cytosol_0)
   Genes: Paraburkholderia_fungorum_MAG_03__testmultiplegenomes.RAST.CDS.182

17. O acetyl L homoserine hydrogen sulfide S 3 amino 3 carboxypropyltransferase, EC 2.5.1.49, 4.2.99.10
   H2S + O-Acetyl-L-homoserine -> Acetate + Homocysteine  (cytosol_0)
   Genes: Paraburkholderia_fungorum_MAG_03__testmultiplegenomes.RAST.CDS.6449 or Paraburkholderia_fungorum_MAG_03__testmultiplegenomes.RAST.CDS.1328

18. S-Adenosylmethioninamine:putrescine 3-aminopropyltransferase, EC 2.5.1.16
   Putrescine + S-Adenosylmethioninamine -> H+ + 5-Methylthioadenosine + Spermidine  (cytosol_0)
   Genes: Paraburkholderia_fungorum_MAG_03__testmultiplegenomes.RAST.CDS.4754 or Paraburkholderia_fungorum_MAG_03__testmultiplegenomes.RAST.CDS.1224 or Paraburkholderia_fungorum_MAG_03__testmultiplegenomes.RAST.CDS.4856

Subsystem: Cysteine and methionine metabolism